A KEGG organism pathway
Organism: Saccharomycodes ludwigii (Eukaryotes > Fungi > Ascomycetes > Saccharomycetes)
Projected from a reference pathway through KEGG orthologs, so not all of it need apply to this organism.

Reactions:
L-Methionine => S-Adenosyl-L-methionine. Orthophosphate + Diphosphate + S-Adenosyl-L-methionine <=> ATP + L-Methionine + H2O (R00177, EC 2.5.1.6). Catalysed by S-adenosylmethionine synthetase: SCDLUD_003866.
cis-beta-D-Glucosyl-2-hydroxycinnamate => cis-2-Hydroxycinnamate. cis-beta-D-Glucosyl-2-hydroxycinnamate + H2O <=> cis-2-Hydroxycinnamate + D-Glucose (R04998, EC 3.2.1.21). Catalysed by beta-glucosidase: SCDLUD_001413.
3-Dehydroshikimate => 3,5-Dehydroshikimate. 3-Dehydroshikimate + NADP+ <=> 3,5-Dehydroshikimate + NADPH + H+ (R12885, EC 1.1.1.25). Catalysed by pentafunctional AROM polypeptide: SCDLUD_001723.

Name of this pathway: Biosynthesis of various plant secondary metabolites - Saccharomycodes ludwigii
KEGG pathway slud00999
Class: Metabolism > Biosynthesis of other secondary metabolites
